# Photosynthesis > carbon dioxide-bicarbonate interconversion > alpha-type carbonic anhydrase

Organism: Brachypodium distachyon
Source: MapMan bin assignment (PLAZA 5.0)

Genes assigned to this bin (6):
LOC100828444 LOC100836885 LOC100837442 LOC100840131 LOC100844060 LOC100845117

Identifier: 1.5.1
Parent bin: Photosynthesis > carbon dioxide-bicarbonate interconversion
